Carbohydrate metabolism > starch metabolism > degradation > sugar translocation
Medicago truncatula, MapMan bin assignment (PLAZA 5.0)

Identifier: 3.2.3.4
Parent bin: Carbohydrate metabolism > starch metabolism > degradation
Child terms with annotated genes: Carbohydrate metabolism > starch metabolism > degradation > sugar translocation > maltose transporter (MEX) (1); Carbohydrate metabolism > starch metabolism > degradation > sugar translocation > glucose transporter (GlcT) (2)

Carbohydrate metabolism > starch metabolism > degradation > sugar translocation > maltose transporter (MEX) (1):
- Medtr0172s0020

Carbohydrate metabolism > starch metabolism > degradation > sugar translocation > glucose transporter (GlcT) (2):
- Medtr6g018790
- Medtr7g082270
